Methane metabolism in Photobacterium phosphoreum
Subsystem of Photobacterium_phosphoreum_S48_bc43_testmultiplegenomes (TheMEMOLab/SalmonMicrobialGenomeAtlas_SMGA), a genome-scale metabolic model of Photobacterium phosphoreum. It holds 7 reactions and 16 genes.
The model file names no subsystems; reactions are grouped by the subsystem or pathway that their identifiers have in BiGG, VMH, KEGG or MetaCyc, so a group may be only a fragment of its pathway.

1. Hydrogen Coenzyme F420 oxidoreductase, EC 1.12.98.1
   Hydrogen + coF240 ⇌ coF240h  (cytosol)
   Genes: Photobacterium_phosphoreum_S48_bc43__testmultiplegenomes.RAST.CDS.4135 or Photobacterium_phosphoreum_S48_bc43__testmultiplegenomes.RAST.CDS.375 or Photobacterium_phosphoreum_S48_bc43__testmultiplegenomes.RAST.CDS.374 or Photobacterium_phosphoreum_S48_bc43__testmultiplegenomes.RAST.CDS.2402 or Photobacterium_phosphoreum_S48_bc43__testmultiplegenomes.RAST.CDS.373

2. S Formylglutathione hydrolase, EC 3.1.2.12
   H2O + S-Formylglutathione ⇌ H+ + Reduced glutathione + Formate  (cytosol)
   Genes: Photobacterium_phosphoreum_S48_bc43__testmultiplegenomes.RAST.CDS.895

3. S hydroxymethylglutathione synthase, EC 4.4.1.22
   Reduced glutathione + Formaldehyde ⇌ Hydroxymethylglutathione  (cytosol)
   Genes: Photobacterium_phosphoreum_S48_bc43__testmultiplegenomes.RAST.CDS.2245 or Photobacterium_phosphoreum_S48_bc43__testmultiplegenomes.RAST.CDS.2247

4. S hydroxymethylglutathione dehydrogenase, EC 1.-.-.-, 1.1.1.284
   Nicotinamide adenine dinucleotide + Hydroxymethylglutathione ⇌ H+ + Nicotinamide adenine dinucleotide - reduced + S-Formylglutathione  (cytosol)
   Genes: Photobacterium_phosphoreum_S48_bc43__testmultiplegenomes.RAST.CDS.2248 or Photobacterium_phosphoreum_S48_bc43__testmultiplegenomes.RAST.CDS.896

5. ATP D fructose 6 phosphate 1 phosphotransferase, EC 2.7.1.11
   ATP + D-Fructose 6-phosphate → H+ + ADP + D-Fructose 1,6-bisphosphate  (cytosol)
   Genes: Photobacterium_phosphoreum_S48_bc43__testmultiplegenomes.RAST.CDS.3369 or Photobacterium_phosphoreum_S48_bc43__testmultiplegenomes.RAST.CDS.3370

6. D Fructose 1 6 bisphosphate 1 phosphohydrolase, EC 3.1.3.11
   H2O + D-Fructose 1,6-bisphosphate → Phosphate + D-Fructose 6-phosphate  (cytosol)
   Genes: Photobacterium_phosphoreum_S48_bc43__testmultiplegenomes.RAST.CDS.495 or Photobacterium_phosphoreum_S48_bc43__testmultiplegenomes.RAST.CDS.3364

7. D fructose 1 6 bisphosphate D glyceraldehyde 3 phosphate lyase glycerone phosphate forming, EC 4.1.2.13
   D-Fructose 1,6-bisphosphate ⇌ Dihydroxyacetone phosphate + Glyceraldehyde 3-phosphate  (cytosol)
   Genes: Photobacterium_phosphoreum_S48_bc43__testmultiplegenomes.RAST.CDS.3051 or Photobacterium_phosphoreum_S48_bc43__testmultiplegenomes.RAST.CDS.1737

Genes: Photobacterium_phosphoreum_S48_bc43__testmultiplegenomes.RAST.CDS.895, Photobacterium_phosphoreum_S48_bc43__testmultiplegenomes.RAST.CDS.3369, Photobacterium_phosphoreum_S48_bc43__testmultiplegenomes.RAST.CDS.3370, Photobacterium_phosphoreum_S48_bc43__testmultiplegenomes.RAST.CDS.495, Photobacterium_phosphoreum_S48_bc43__testmultiplegenomes.RAST.CDS.3364, Photobacterium_phosphoreum_S48_bc43__testmultiplegenomes.RAST.CDS.3051, Photobacterium_phosphoreum_S48_bc43__testmultiplegenomes.RAST.CDS.1737, Photobacterium_phosphoreum_S48_bc43__testmultiplegenomes.RAST.CDS.2245, Photobacterium_phosphoreum_S48_bc43__testmultiplegenomes.RAST.CDS.2247, Photobacterium_phosphoreum_S48_bc43__testmultiplegenomes.RAST.CDS.2248, Photobacterium_phosphoreum_S48_bc43__testmultiplegenomes.RAST.CDS.896, Photobacterium_phosphoreum_S48_bc43__testmultiplegenomes.RAST.CDS.4135, Photobacterium_phosphoreum_S48_bc43__testmultiplegenomes.RAST.CDS.375, Photobacterium_phosphoreum_S48_bc43__testmultiplegenomes.RAST.CDS.374, Photobacterium_phosphoreum_S48_bc43__testmultiplegenomes.RAST.CDS.2402, Photobacterium_phosphoreum_S48_bc43__testmultiplegenomes.RAST.CDS.373